Organism: Methylotuvimicrobium alcaliphilum 20Z. Proteins placed by automatic annotation (unreviewed entries).

Member: long-chain-acyl-CoA dehydrogenase (EC 1.3.8.8); medium-chain acyl-CoA dehydrogenase (EC 1.3.8.7). Genes: fadE (MEALZ_0452, G4SYF0)
  a long-chain 2,3-saturated fatty acyl-CoA + oxidized [electron-transfer flavoprotein] + H(+) = a long-chain (2E)-enoyl-CoA + reduced [electron-transfer flavoprotein] [RHEA:17721]
  a medium-chain 2,3-saturated fatty acyl-CoA + oxidized [electron-transfer flavoprotein] + H(+) = a medium-chain (2E)-enoyl-CoA + reduced [electron-transfer flavoprotein] [RHEA:14477]
Member: 3-hydroxyacyl-CoA dehydrogenase (EC 1.1.1.35). Genes: MEALZ_0453 (G4SYF1)
  a (3S)-3-hydroxyacyl-CoA + NAD(+) = a 3-oxoacyl-CoA + NADH + H(+) [RHEA:22432]

Pathway: fatty acid beta-oxidation (lipid metabolism) in Methylotuvimicrobium alcaliphilum 20Z.
